Alpha-ribazole biosynthesis in Actinomadura kijaniata

Class: Nucleoside biosynthesis. Proteins placed by automatic annotation (unreviewed entries).

Sub-pathway: alpha-ribazole from 5,6-dimethylbenzimidazole
Step 1 of 2: nicotinate-nucleotide--dimethylbenzimidazole phosphoribosyltransferase (EC 2.4.2.21). Genes: cobT (HNR61_002590, A0A7W3LMQ0)
  5,6-dimethylbenzimidazole + nicotinate beta-D-ribonucleotide = alpha-ribazole 5'-phosphate + nicotinate + H(+) [RHEA:11196]
